Chromatin organisation > post-translational histone modification > histone acetylation > NuA4 histone acetyltransferase complex > assembly platform > platform component EAF1
Lactuca sativa, MapMan bin assignment (PLAZA 5.0)

Identifier: 12.3.1.1.2.1
Parent bin: Chromatin organisation > post-translational histone modification > histone acetylation > NuA4 histone acetyltransferase complex > assembly platform

Genes assigned to this bin (3):
- Lsat_1_v5_gn_8_89820
- Lsat_1_v5_gn_5_180401
- Lsat_1_v5_gn_7_106901
